Glycerol degradation via glycerol kinase pathway in Actinocrinis puniceicyclus

Class: Polyol metabolism. Proteins placed by automatic annotation (unreviewed entries).

Sub-pathway: sn-glycerol 3-phosphate from glycerol
Step 1 of 1: glycerol kinase (EC 2.7.1.30). Genes: glpK (KGA66_18645, A0A8J7WMF7), glpK (KGA66_18660, A0A8J7WMH3)
  glycerol + ATP = sn-glycerol 3-phosphate + ADP + H(+) [RHEA:21644]
